Pyridoxal 5'-phosphate biosynthesis in Modestobacter caceresii

Class: Cofactor biosynthesis. Proteins placed by automatic annotation (unreviewed entries).

Member: pyridoxal 5'-phosphate synthase (glutamine hydrolyzing) (EC 4.3.3.6). Genes: pdxS (IN07_05670, A0A098YAA1)
  aldehydo-D-ribose 5-phosphate + D-glyceraldehyde 3-phosphate + L-glutamine = pyridoxal 5'-phosphate + L-glutamate + phosphate + 3 H2O + H(+) [RHEA:31507]
Member: pyridoxal 5'-phosphate synthase (glutamine hydrolyzing) (EC 4.3.3.6); glutaminase (EC 3.5.1.2). Genes: pdxT (IN07_05665, A0A098YBC5)
  aldehydo-D-ribose 5-phosphate + D-glyceraldehyde 3-phosphate + L-glutamine = pyridoxal 5'-phosphate + L-glutamate + phosphate + 3 H2O + H(+) [RHEA:31507]
  L-glutamine + H2O = L-glutamate + NH4(+) [RHEA:15889]
